Lipoate biosynthesis in Fictibacillus phosphorivorans G25-29

Genome GCF_001629705.1 (Bacilli); 2 of 3 orthologous groups present.

- LipA, Lipoate synthase (COG0320; EC 2.8.1.8): ABE65_RS16655 (WP_066397309.1, 294 aa)
  [[Fe-S] cluster scaffold protein carrying a second [4Fe-4S](2+) cluster] + N(6)-octanoyl-L-lysyl-[protein] + 2 oxidized [2Fe-2S]-[ferredoxin] + 2 S-adenosyl-L-methionine + 4 H(+) = [[Fe-S] cluster scaffold protein] + N(6)-[(R)-dihydrolipoyl]-L-lysyl-[protein] + 4 Fe(3+) + 2 hydrogen sulfide + 2 5'-deoxyadenosine + 2 L-methionine + 2 reduced [2Fe-2S]-[ferredoxin]
- LplA, Lipoate-protein ligase A (COG0095; EC 6.3.1.20): ABE65_RS03755 (WP_066391434.1, 329 aa), ABE65_RS13910 (WP_066396075.1, 278 aa), ABE65_RS20420 (WP_066399137.1, 277 aa)
  L-lysyl-[lipoyl-carrier protein] + (R)-lipoate + ATP = N(6)-[(R)-lipoyl]-L-lysyl-[lipoyl-carrier protein] + AMP + diphosphate + H(+)
Not found in this genome: LipB (COG0321)
